# RNA processing > mRNA silencing > miRNA pathway

Organism: Triticum aestivum
Source: MapMan bin assignment (PLAZA 5.0)

RNA processing > mRNA silencing > miRNA pathway > DCL1-HYL1 miRNA biogenesis complex (20):
- LOC123086319 (double-stranded RNA-binding protein 8)
- LOC123093773 (endoribonuclease Dicer homolog 1)
- LOC123096700 (double-stranded RNA-binding protein 8)
- LOC123099008 (endoribonuclease Dicer homolog 1)
- LOC123103189 (double-stranded RNA-binding protein 8)
- LOC123105949 (endoribonuclease Dicer homolog 1)
- LOC123111381 (double-stranded RNA-binding protein 8)
- LOC123120353 (double-stranded RNA-binding protein 8)
- LOC123133821 (serrate RNA effector molecule)
- LOC123143804 (serrate RNA effector molecule)
- LOC123148690 (serrate RNA effector molecule)
- LOC123150748 (G patch domain-containing protein TGH homolog)
- LOC123151521 (serrate RNA effector molecule)
- LOC123156388 (serrate RNA effector molecule)
- LOC123156409 (G patch domain-containing protein TGH homolog)
- LOC123162886 (serrate RNA effector molecule)
- LOC123164435 (G patch domain-containing protein TGH homolog)
- LOC123168999 (serrate RNA effector molecule)
- LOC123171254 (serrate RNA effector molecule)
- TraesCS6A03G0279900

RNA processing > mRNA silencing > miRNA pathway > pri-miRNA-DCL1 association factor (DAWDLE) (3):
- LOC123129084 (FHA domain-containing protein DDL)
- LOC123139978 (FHA domain-containing protein DDL)
- LOC123146253 (FHA domain-containing protein DDL)

RNA processing > mRNA silencing > miRNA pathway > pri-miRNA recruitment factor (STV1) (8):
LOC123062408, LOC123071186, LOC123079545, LOC123105605, LOC123108176, LOC123113924, LOC123123427, TraesCS5B03G1172200

RNA processing > mRNA silencing > miRNA pathway > HYL1-interacting scaffold factor (CARP9) (3):
TraesCS4A03G0003100, LOC123093435, LOC123098712

RNA processing > mRNA silencing > miRNA pathway > miRNA nuclear export factor (HASTY) (3):
LOC123061258, LOC123078365, LOC123069869

RNA processing > mRNA silencing > miRNA pathway > miRNA nuclease (SDN1) (3):
LOC123047099, LOC123190761, LOC123050356

RNA processing > mRNA silencing > miRNA pathway > miRNA recruiting factor (AGO1/AGO10) (20):
LOC123164447, LOC123166432, LOC123145070, LOC123144342, LOC123190046, LOC123148122, LOC123147595, LOC123137655, LOC123158067, LOC123127972, LOC123046293, LOC123172569, LOC123136895, LOC123140132, LOC123127266, LOC123149841, LOC123054155, LOC123146363, LOC123157485, LOC123165802

RNA processing > mRNA silencing > miRNA pathway > AGO1-regulatory protein (SQN) (6):
LOC123128429, LOC123138301, LOC123145553, LOC123149587, LOC123157280, LOC123165104

RNA processing > mRNA silencing > miRNA pathway > miRNA uridylation and cytidylation (9):
- TraesCS6A03G0149700
- LOC123079741 (protein HESO1)
- LOC123071398 (protein HESO1)
- LOC123117317 (UTP:RNA uridylyltransferase 1)
- TraesCS6B03G0212700
- LOC123062579 (protein HESO1)
- LOC123071397 (protein HESO1)
- LOC123180857 (uncharacterized LOC123180857)
- LOC123044061 (uncharacterized LOC123044061)

Identifier: 16.9.2
Parent bin: RNA processing > mRNA silencing
Child terms with annotated genes: RNA processing > mRNA silencing > miRNA pathway > DCL1-HYL1 miRNA biogenesis complex (20); RNA processing > mRNA silencing > miRNA pathway > pri-miRNA-DCL1 association factor (DAWDLE) (3); RNA processing > mRNA silencing > miRNA pathway > pri-miRNA recruitment factor (STV1) (8); RNA processing > mRNA silencing > miRNA pathway > HYL1-interacting scaffold factor (CARP9) (3); RNA processing > mRNA silencing > miRNA pathway > miRNA nuclear export factor (HASTY) (3); RNA processing > mRNA silencing > miRNA pathway > miRNA nuclease (SDN1) (3); RNA processing > mRNA silencing > miRNA pathway > miRNA recruiting factor (AGO1/AGO10) (20); RNA processing > mRNA silencing > miRNA pathway > AGO1-regulatory protein (SQN) (6); RNA processing > mRNA silencing > miRNA pathway > miRNA uridylation and cytidylation (9)
